Organism: Bartonella ancashensis. Proteins placed by automatic annotation (unreviewed entries).

Member: thymidylate synthase (EC 2.1.1.45). Genes: thyA (PU02_0827, A0A0M3T2Y3)
  dUMP + (6R)-5,10-methylene-5,6,7,8-tetrahydrofolate = 7,8-dihydrofolate + dTMP [RHEA:12104]

Pathway: dTTP biosynthesis (pyrimidine metabolism) in Bartonella ancashensis.
